Sphingolipid metabolism in Tetrahymena thermophila (strain SB210)
Subsystem of Path2Models BMID000000141145, a genome-scale metabolic model of Tetrahymena thermophila (strain SB210). It holds 9 reactions and 9 genes.
The model assigns no subsystems; reactions are grouped by the KEGG pathway of their KEGG reaction, so a group may be only a fragment of its pathway. Arrows are two-way because the pipeline did not curate directions.

- AH2 + dioxygen + N-acyl-sphinganine ⇌ N-acylsphingosine + 2 H2O + an oxidized electron acceptor in the intracellular. R06519 (EC 1.14.-.-), encoded by TTHERM_00334320 or TTHERM_00765110.
- H2O + N-acyl-sphingosylphosphocholine ⇌ H(+) + N-acylsphingosine + choline phosphate in the intracellular. Sphingomyelin cholinephosphohydrolase (EC 3.1.4.12, 3.1.4.3), encoded by TTHERM_01054320.
- H(+) + CMP + N-acyl-sphingosylphosphocholine ⇌ N-acylsphingosine + CDP-choline(1-) in the intracellular. CDP-choline:N-acylsphingosine cholinephosphotransferase (EC 2.7.8.3), encoded by TTHERM_01054320.
- N-acylsphingosine + a 1,2-diacyl-sn-glycero-3-phosphocholine ⇌ N-acyl-sphingosylphosphocholine + 1,2-diacyl-sn-glycerol in the intracellular. ceramide:phosphatidylcholine cholinephosphotransferase (EC 2.7.8.27, 2.7.8.3), encoded by TTHERM_01054320.
- H2O + lactosyl-N-acylsphingosine ⇌ D-galactosyl-N-acylsphingosine + D-galactopyranose in the intracellular. Digalactosylceramide galactohydrolase (EC 3.2.1.22), encoded by TTHERM_00043770 or TTHERM_01181990.
- H2O + lactosyl-N-acylsphingosine ⇌ beta-D-glucosyl-(1<->1)-ceramide + D-galactopyranose in the intracellular. R06099 (EC 3.2.1.23), encoded by TTHERM_00321600 or TTHERM_00321640.
- H(+) + UDP + lactosyl-N-acylsphingosine ⇌ beta-D-glucosyl-(1<->1)-ceramide + UDP-alpha-D-galactose in the intracellular. UDP-galactose:beta-D-glucosyl-(1<->1)-ceramide beta-1,4-galactosyltransferase (EC 2.4.1.274, 2.4.1.275), encoded by TTHERM_00321600 or TTHERM_00321640.
- (2S,3R)-2-azaniumyl-3-hydroxyoctadecyl phosphate ⇌ phosphoethanolamine + hexadecanal in the intracellular. Sphinganine-1-phosphate pamlmitaldehyde-lyase (EC 4.1.2.27), encoded by TTHERM_00138450 or TTHERM_00259410.
- trans-hexadec-2-enal + phosphoethanolamine ⇌ sphingosine 1-phosphate in the intracellular. sphingosine-1-phosphate palmitaldehyde-lyase (phosphoethanolamine-forming) (EC 4.1.2.-, 4.1.2.27), encoded by TTHERM_00138450 or TTHERM_00259410.

Genes: TTHERM_00334320, TTHERM_00765110, TTHERM_01054320, TTHERM_00043770, TTHERM_01181990, TTHERM_00321600, TTHERM_00321640, TTHERM_00138450, TTHERM_00259410